L-isoleucine biosynthesis in Photorhabdus khanii NC19

Class: Amino-acid biosynthesis. Proteins placed by automatic annotation (unreviewed entries).

Sub-pathway: 2-oxobutanoate from L-threonine
Step 1 of 1: threonine ammonia-lyase (EC 4.3.1.19). Genes: ilvA (PTE_01457, W3VCF8)
  L-threonine = 2-oxobutanoate + NH4(+) [RHEA:22108]

Sub-pathway: L-isoleucine from 2-oxobutanoate
Step 1 of 4: acetolactate synthase (EC 2.2.1.6). Genes: PTE_00418 (W3VBF8), PTE_01461 (W3VCK3), PTE_00417 (W3VDT0)
  2 pyruvate + H(+) = (2S)-2-acetolactate + CO2 [RHEA:25249]
Step 2 of 4: ketol-acid reductoisomerase (NADP(+)) (EC 1.1.1.86); ketol-acid reductoisomerase [NAD(P)(+)] (EC 1.1.1.383). Genes: ilvC (PTE_01444, W3VAC7)
  (2R)-2,3-dihydroxy-3-methylbutanoate + NADP(+) = (2S)-2-acetolactate + NADPH + H(+) [RHEA:22068]
  (2R,3R)-2,3-dihydroxy-3-methylpentanoate + NADP(+) = (S)-2-ethyl-2-hydroxy-3-oxobutanoate + NADPH + H(+) [RHEA:13493]
Step 3 of 4: dihydroxy-acid dehydratase (EC 4.2.1.9). Genes: ilvD (PTE_01458, W3VA46)
  (2R,3R)-2,3-dihydroxy-3-methylpentanoate = (S)-3-methyl-2-oxopentanoate + H2O [RHEA:27694]
  (2R)-2,3-dihydroxy-3-methylbutanoate = 3-methyl-2-oxobutanoate + H2O [RHEA:24809]
Step 4 of 4: branched-chain-amino-acid transaminase (EC 2.6.1.42). Genes: ilvE (PTE_03208, W3V5X9), ilvE (PTE_01459, W3VAE2)
  L-leucine + 2-oxoglutarate = 4-methyl-2-oxopentanoate + L-glutamate [RHEA:18321]
  L-isoleucine + 2-oxoglutarate = (S)-3-methyl-2-oxopentanoate + L-glutamate [RHEA:24801]
  L-valine + 2-oxoglutarate = 3-methyl-2-oxobutanoate + L-glutamate [RHEA:24813]
